# Pantothenate and CoA biosynthesis - Agrobacterium pusense CFBP5875
KEGG pathway rpus00770
Organism: Agrobacterium pusense CFBP5875 (Prokaryotes > Bacteria > Alphaproteobacteria > Agrobacterium)
Projected from a reference pathway through KEGG orthologs, so not all of it need apply to this organism.
Class: Metabolism > Metabolism of cofactors and vitamins

Coenzyme A biosynthesis, pantothenate => CoA (module M00120, complete in this genome)
(1) Pantothenate => D-4'-Phosphopantothenate. ATP + Pantothenate <=> ADP + D-4'-Phosphopantothenate (R03018, EC 2.7.1.33). Catalysed by type I pantothenate kinase: CFBP5875_12780.
(2) D-4'-Phosphopantothenate => (R)-4'-Phosphopantothenoyl-L-cysteine. CTP + D-4'-Phosphopantothenate + L-Cysteine <=> CMP + Diphosphate + (R)-4'-Phosphopantothenoyl-L-cysteine (R04231, EC 6.3.2.5). Catalysed by phosphopantothenoylcysteine decarboxylase / phosphopantothenate---cysteine ligase: coaBC (CFBP5875_14130).
(3) (R)-4'-Phosphopantothenoyl-L-cysteine => Pantetheine 4'-phosphate. (R)-4'-Phosphopantothenoyl-L-cysteine <=> Pantetheine 4'-phosphate + CO2 (R03269, EC 4.1.1.36). Catalysed by phosphopantothenoylcysteine decarboxylase / phosphopantothenate---cysteine ligase: coaBC.
(4) Pantetheine 4'-phosphate <=> Dephospho-CoA. ATP + Pantetheine 4'-phosphate <=> Diphosphate + Dephospho-CoA (R03035, EC 2.7.7.3). Catalysed by pantetheine-phosphate adenylyltransferase: coaD (CFBP5875_07005).
(5) Dephospho-CoA => CoA. ATP + Dephospho-CoA <=> ADP + CoA (R00130, EC 2.7.1.24). Catalysed by dephospho-CoA kinase: CFBP5875_12610.

Pantothenate biosynthesis, valine/L-aspartate => pantothenate (module M00119, partly present)
(1) L-Valine <=> 3-Methyl-2-oxobutanoic acid. L-Valine + 2-Oxoglutarate <=> 3-Methyl-2-oxobutanoic acid + L-Glutamate (R01214, EC 2.6.1.42). Catalysed by branched-chain amino acid aminotransferase: CFBP5875_02925.
(2) 3-Methyl-2-oxobutanoic acid => 2-Dehydropantoate. 5,10-Methylenetetrahydrofolate + 3-Methyl-2-oxobutanoic acid + H2O <=> Tetrahydrofolate + 2-Dehydropantoate (R01226, EC 2.1.2.11). Catalysed by 3-methyl-2-oxobutanoate hydroxymethyltransferase: panB (CFBP5875_16370).
(3) 2-Dehydropantoate <=> (R)-Pantoate. (R)-Pantoate + NADP+ <=> 2-Dehydropantoate + NADPH + H+ (R02472, EC 1.1.1.169). Catalysed by 2-dehydropantoate 2-reductase: CFBP5875_15705.
(4) New starting compound: L-Aspartate => beta-Alanine. Reaction R00489. No gene is listed for this step.
(5) (R)-Pantoate + beta-Alanine => Pantothenate. ATP + (R)-Pantoate + beta-Alanine <=> AMP + Diphosphate + Pantothenate (R02473, EC 6.3.2.1). Catalysed by pantoate--beta-alanine ligase: CFBP5875_16365.

Further reactions
- 3-Aminopropanal => beta-Alanine. 3-Aminopropanal + NAD+ + H2O <=> beta-Alanine + NADH + H+ (R00904, EC 1.2.1.3). Catalysed by aldehyde dehydrogenase (NAD+): CFBP5875_20890.
- Pantetheine 4'-phosphate <=> Dephospho-CoA. Dephospho-CoA + H2O <=> Pantetheine 4'-phosphate + AMP (R03036, EC 3.6.1.9). Catalysed by nucleoside triphosphate diphosphatase: mazG (CFBP5875_06345).
- CoA + Apo-[acyl-carrier protein] => Acyl-carrier protein + Adenosine 3',5'-bisphosphate. CoA + Apo-[acyl-carrier protein] <=> Adenosine 3',5'-bisphosphate + Acyl-carrier protein (R01625, EC 2.7.8.7). Catalysed by holo-[acyl-carrier protein] synthase: CFBP5875_03895; enterobactin synthetase component D / holo-[acyl-carrier protein] synthase: CFBP5875_15655.
- Pyruvate => (S)-2-Acetolactate. (S)-2-Acetolactate + CO2 <=> 2 Pyruvate (R00226, EC 2.2.1.6). Catalysed by acetolactate synthase I/II/III large subunit: CFBP5875_08640, CFBP5875_09050; acetolactate synthase I/III small subunit: ilvN (CFBP5875_08635).
- (S)-2-Acetolactate => (R)-2,3-Dihydroxy-3-methylbutanoate. (R)-2,3-Dihydroxy-3-methylbutanoate + NADP+ <=> (S)-2-Acetolactate + NADPH + H+ (R04439, EC 1.1.1.86). Catalysed by ketol-acid reductoisomerase: ilvC (CFBP5875_08555).
- (R)-2,3-Dihydroxy-3-methylbutanoate => 3-Methyl-2-oxobutanoic acid. (R)-2,3-Dihydroxy-3-methylbutanoate <=> 3-Methyl-2-oxobutanoic acid + H2O (R04441, EC 4.2.1.9). Catalysed by dihydroxy-acid dehydratase: ilvD (CFBP5875_08145).
- 5,6-Dihydrouracil => 3-Ureidopropionate. 5,6-Dihydrouracil + H2O <=> 3-Ureidopropionate (R02269, EC 3.5.2.2). Catalysed by dihydropyrimidinase: hydA (CFBP5875_10270).
- 3-Ureidopropionate => beta-Alanine. 3-Ureidopropionate + H2O <=> beta-Alanine + CO2 + Ammonia (R00905, EC 3.5.1.6). Catalysed by beta-ureidopropionase / N-carbamoyl-L-amino-acid hydrolase: CFBP5875_10265.
- Pantetheine => Pantetheine 4'-phosphate. ATP + Pantetheine <=> ADP + Pantetheine 4'-phosphate (R02971, EC 2.7.1.33). Catalysed by type I pantothenate kinase: CFBP5875_12780.
- N-((R)-Pantothenoyl)-L-cysteine => (R)-4'-Phosphopantothenoyl-L-cysteine. ATP + N-((R)-Pantothenoyl)-L-cysteine <=> ADP + (R)-4'-Phosphopantothenoyl-L-cysteine (R04391, EC 2.7.1.33). Catalysed by type I pantothenate kinase: CFBP5875_12780.

Modules complete in this genome
- Valine/isoleucine biosynthesis, pyruvate => valine / 2-oxobutanoate => isoleucine (M00019)
- Coenzyme A biosynthesis, pantothenate => CoA (M00120)
